L-isoleucine biosynthesis in Leucobacter komagatae

Class: Amino-acid biosynthesis. Proteins placed by automatic annotation (unreviewed entries).

Sub-pathway: L-isoleucine from 2-oxobutanoate
Step 1 of 4: acetolactate synthase (EC 2.2.1.6). Genes: SD72_00060 (A0A0D0IRR1), SD72_00065 (A0A0D0IVQ0), FB468_1207 (A0A542Y546), FB468_1206 (A0A542Y570)
  2 pyruvate + H(+) = (2S)-2-acetolactate + CO2 [RHEA:25249]
Step 2 of 4: ketol-acid reductoisomerase (NADP(+)) (EC 1.1.1.86); ketol-acid reductoisomerase [NAD(P)(+)] (EC 1.1.1.383). Genes: ilvC (SD72_00070, A0A0D0IPZ6), ilvC (FB468_1205, A0A542Y528)
  (2R)-2,3-dihydroxy-3-methylbutanoate + NADP(+) = (2S)-2-acetolactate + NADPH + H(+) [RHEA:22068]
  (2R,3R)-2,3-dihydroxy-3-methylpentanoate + NADP(+) = (S)-2-ethyl-2-hydroxy-3-oxobutanoate + NADPH + H(+) [RHEA:13493]
Step 3 of 4: dihydroxy-acid dehydratase (EC 4.2.1.9). Genes: ilvD (SD72_01845, A0A0D0I170), ilvD (FB468_0468, A0A542Y320)
  (2R)-2,3-dihydroxy-3-methylbutanoate = 3-methyl-2-oxobutanoate + H2O [RHEA:24809]
  (2R,3R)-2,3-dihydroxy-3-methylpentanoate = (S)-3-methyl-2-oxopentanoate + H2O [RHEA:27694]
Step 3 of 4: dihydroxy-acid dehydratase (EC 4.2.1.9). Genes: ilvD (SD72_00055, A0A0D0IQM8), ilvD (FB468_1208, A0A542Y550)
  (2R,3R)-2,3-dihydroxy-3-methylpentanoate = (S)-3-methyl-2-oxopentanoate + H2O [RHEA:27694]
  (2R)-2,3-dihydroxy-3-methylbutanoate = 3-methyl-2-oxobutanoate + H2O [RHEA:24809]
Step 4 of 4: branched-chain-amino-acid transaminase (EC 2.6.1.42). Genes: FB468_0204 (A0A542Y2B4)
  L-valine + 2-oxoglutarate = 3-methyl-2-oxobutanoate + L-glutamate [RHEA:24813]
  L-leucine + 2-oxoglutarate = 4-methyl-2-oxopentanoate + L-glutamate [RHEA:18321]
  L-isoleucine + 2-oxoglutarate = (S)-3-methyl-2-oxopentanoate + L-glutamate [RHEA:24801]
Step 4 of 4: branched-chain-amino-acid transaminase (EC 2.6.1.42). Genes: SD72_04270 (A0A0D0IU87)
  L-valine + 2-oxoglutarate = 3-methyl-2-oxobutanoate + L-glutamate [RHEA:24813]
  L-isoleucine + 2-oxoglutarate = (S)-3-methyl-2-oxopentanoate + L-glutamate [RHEA:24801]
  L-leucine + 2-oxoglutarate = 4-methyl-2-oxopentanoate + L-glutamate [RHEA:18321]
